Organism: Streptomyces thermolilacinus SPC6. Proteins placed by automatic annotation (unreviewed entries).

Member: aldose 1-epimerase (EC 5.1.3.3). Genes: J116_002105 (A0A1D3DMA0), J116_002065 (A0A1D3DZR1)
  alpha-D-glucose = beta-D-glucose [RHEA:10264]

Pathway: hexose metabolism (carbohydrate metabolism) in Streptomyces thermolilacinus SPC6.
